One subsystem of AGORA2 Coprococcus comes ATCC 27758, a genome-scale metabolic model of Coprococcus comes ATCC 27758, version 2.01: 11 reactions and 15 genes.

reaction | equation | compartment | EC | gene rule | PMID
3-deoxy-D-arabino-heptulosonate 7-phosphate synthetase | D-Erythrose 4-phosphate + H2O + Phosphoenolpyruvate -> 2-Dehydro-3-deoxy-D-arabino-heptonate 7-phosphate + phosphate | cytosol | 4.1.2.15 | 470146.3.peg.2932 and 470146.3.peg.633 | -
3-dehydroquinate synthase | 2-Dehydro-3-deoxy-D-arabino-heptonate 7-phosphate -> 3-Dehydroquinate + phosphate | cytosol | 4.2.3.4 | 470146.3.peg.2933 | -
3-dehydroquinate dehydratase, irreversible | 3-Dehydroquinate -> 3-Dehydroshikimate + H2O | cytosol | 4.2.1.10 | 470146.3.peg.2988 | -
shikimate dehydrogenase | 3-Dehydroshikimate + H+ + NADPH <-> NADP+ + Shikimate | cytosol | 1.1.1.25 | 470146.3.peg.2931 or 470146.3.peg.2986 | -
shikimate kinase | ATP + Shikimate -> ADP + H+ + Shikimate 5-phosphate | cytosol | 2.7.1.71 | 470146.3.2978_10_1.peg or 470146.3.2979_10_1.peg or 470146.3.772_1.peg | -
3-phosphoshikimate 1-carboxyvinyltransferase | Phosphoenolpyruvate + Shikimate 5-phosphate <-> 5-O-(1-Carboxyvinyl)-3-phosphoshikimate + phosphate | cytosol | 2.5.1.19 | 470146.3.1453_6.peg | -
chorismate synthase | 5-O-(1-Carboxyvinyl)-3-phosphoshikimate -> chorismate + phosphate | cytosol | 4.2.3.5 | 470146.3.2913.peg | -
chorismate mutase | chorismate -> Prephenate | cytosol | 5.4.99.5 | 470146.3.2949_10_13.peg or 470146.3.2978_10_1.peg or 470146.3.2979_10_1.peg | -
L-arogenate:2-oxoglutarate aminotransferase | L-Arogenate + Oxaloacetate <-> L-aspartate + Prephenate | cytosol | 2.6.1.57 | 470146.3.2771_20.peg or 470146.3.488_20.peg or 470146.3.489_21_16.peg or 470146.3.489_21_16.peg | -
prephenate dehydratase | H+ + Prephenate -> CO2 + H2O + keto-phenylpyruvate | cytosol | 4.2.1.51 | 470146.3.2949_10_13.peg | -
Phenylalanine Transaminase | 2-Oxoglutarate + L-phenylalanine <-> L-glutamate + keto-phenylpyruvate | cytosol | 2.6.1.1, 2.6.1.42, 2.6.1.5, 2.6.1.57, 2.6.1.58, 2.6.1.9 | 470146.3.2771_20.peg or 470146.3.488_20.peg or 470146.3.489_21_16.peg or 470146.3.489_21_16.peg | -

Genes: 470146.3.2949_10_13.peg, 470146.3.2978_10_1.peg, 470146.3.2979_10_1.peg, 470146.3.2913.peg, 470146.3.peg.2932, 470146.3.peg.633, 470146.3.peg.2933, 470146.3.peg.2988, 470146.3.2771_20.peg, 470146.3.488_20.peg, 470146.3.489_21_16.peg, 470146.3.1453_6.peg, 470146.3.peg.2931, 470146.3.peg.2986, 470146.3.772_1.peg

Subsystem: Phenylalanine metabolism